A KEGG organism pathway
Organism: Paraburkholderia terrae (Prokaryotes > Bacteria > Betaproteobacteria > Paraburkholderia)
Derived from the reference map by orthology, which does not show that the pathway is active here.

[Genes]
nth (C2L65_10995): endonuclease III [K10773; EC 3.2.2.-, 4.2.99.18]
C2L65_13975: uracil-DNA glycosylase [K03648; EC 3.2.2.27]
mutY (C2L65_01590): A/G-specific adenine glycosylase [K03575; EC 3.2.2.31]
C2L65_21735: DNA-3-methyladenine glycosylase [K03652; EC 3.2.2.21]
C2L65_39290: DNA-3-methyladenine glycosylase [K03652; EC 3.2.2.21]
C2L65_01585: bifunctional DNA-formamidopyrimidine glycosylase/DNA-(apurinic or apyrimidinic site) lyase [K10563; EC 3.2.2.23, 4.2.99.18]
C2L65_35455: DNA-3-methyladenine glycosylase 2 family protein [K01247; EC 3.2.2.21]
C2L65_06030: DNA-3-methyladenine glycosylase 2 family protein [K01247; EC 3.2.2.21]
C2L65_16060: DNA-3-methyladenine glycosylase 2 family protein [K01247; EC 3.2.2.21]
C2L65_29790: DNA-3-methyladenine glycosylase I [K01246; EC 3.2.2.20]
C2L65_15510: DNA-3-methyladenine glycosylase I [K01246; EC 3.2.2.20]
C2L65_30455: G/U mismatch-specific DNA glycosylase [K03649; EC 3.2.2.28]
C2L65_06485: uracil-DNA glycosylase [K21929; EC 3.2.2.27]
C2L65_06195: uracil-DNA glycosylase [K21929; EC 3.2.2.27]
xth (C2L65_00270): exodeoxyribonuclease III [K01142; EC 3.1.11.2]
xth (C2L65_05540): exodeoxyribonuclease III [K01142; EC 3.1.11.2]
xth (C2L65_22095): exodeoxyribonuclease III [K01142; EC 3.1.11.2]
C2L65_28365: DNA polymerase I [K02335; EC 2.7.7.7]
recJ (C2L65_05710): single-stranded-DNA-specific exonuclease RecJ [K07462; EC 3.1.-.-]
ligA (C2L65_06295): NAD-dependent DNA ligase LigA [K01972; EC 6.5.1.2]

Name of this pathway: Base excision repair - Paraburkholderia terrae
KEGG pathway pter03410
Class: Genetic Information Processing > Replication and repair
